Asparagine biosynthesis in Sphingosinicella microcystinivorans B-9

Genome GCF_003967095.1 (Alphaproteobacteria); 1 of 2 orthologous groups present.

- AsnB, Asparagine synthetase B (glutamine-hydrolyzing) (COG0367; EC 6.3.5.4): SmB9_RS00285 (WP_121050099.1, 593 aa), SmB9_RS07290 (WP_121047391.1, 651 aa), SmB9_RS13790 (WP_121049085.1, 639 aa), SmB9_RS16260 (WP_121052703.1, 569 aa), SmB9_RS18340 (WP_121052235.1, 581 aa)
Not found in this genome: AsnA (COG2502)
